Organism: Nocardia huaxiensis. Proteins placed by automatic annotation (unreviewed entries).

Member: tRNA (guanine(46)-N(7))-methyltransferase (EC 2.1.1.33). Genes: trmB (H0264_00270, A0A7D6VJF5)
  guanosine(46) in tRNA + S-adenosyl-L-methionine = N(7)-methylguanosine(46) in tRNA + S-adenosyl-L-homocysteine [RHEA:42708]

Pathway: N(7)-methylguanine-tRNA biosynthesis (trna modification) in Nocardia huaxiensis.
